# Galactose metabolism - Streptomyces cadmiisoli
KEGG pathway scad00052
Organism: Streptomyces cadmiisoli (Prokaryotes > Bacteria > Actinomycetota > Streptomyces)
Derived from the reference map by orthology, which does not show that the pathway is active here.
Class: Metabolism > Carbohydrate metabolism

Galactose degradation, Leloir pathway, galactose => alpha-D-glucose-1P (module M00632, complete in this genome):
1) D-Galactose <=> alpha-D-Galactose (R10619, EC 5.1.3.3). Catalysed by aldose 1-epimerase: DN051_18945, DN051_26355, DN051_26455.
2) alpha-D-Galactose => alpha-D-Galactose 1-phosphate. ATP + alpha-D-Galactose <=> ADP + alpha-D-Galactose 1-phosphate (R01092, EC 2.7.1.6). Catalysed by galactokinase: galK (DN051_22885).
3) alpha-D-Galactose 1-phosphate + UDP-glucose <=> UDP-alpha-D-galactose + D-Glucose 1-phosphate. UDP-glucose + alpha-D-Galactose 1-phosphate <=> D-Glucose 1-phosphate + UDP-alpha-D-galactose (R00955, EC 2.7.7.12). Catalysed by UDPglucose--hexose-1-phosphate uridylyltransferase: galT (DN051_22875).
4) UDP-alpha-D-galactose <=> UDP-glucose. UDP-glucose <=> UDP-alpha-D-galactose (R00291, EC 5.1.3.2). Catalysed by UDP-glucose 4-epimerase: galE (DN051_08570), DN051_17830, galE (DN051_22880), galE (DN051_23690).

Further reactions:
D-Galactonate => 2-Dehydro-3-deoxy-D-galactonate. D-Galactonate <=> 2-Dehydro-3-deoxy-D-galactonate + H2O (R03033, EC 4.2.1.6). Catalysed by galactonate dehydratase: DN051_26385, DN051_35510.
D-Tagatose 6-phosphate <=> D-Tagatose 1,6-bisphosphate. D-Tagatose 6-phosphate + ATP <=> D-Tagatose 1,6-bisphosphate + ADP (R03236, EC 2.7.1.11). Catalysed by ATP-dependent phosphofructokinase / diphosphate-dependent phosphofructokinase: DN051_13100, DN051_27785, DN051_32965.
D-Galactose => D-Galactonate. D-Galactose + Oxygen + H2O <=> D-Galactonate + Hydrogen peroxide (R01098, EC 1.1.3.9). Catalysed by galactose oxidase: DN051_41245.
Lactose => alpha-D-Glucose + D-Galactose. Lactose + H2O <=> alpha-D-Glucose + D-Galactose (R01678, EC 3.2.1.23). Catalysed by beta-galactosidase: DN051_04710, DN051_06045, DN051_08925, DN051_10290.
alpha-D-Glucose <=> alpha-D-Glucose 6-phosphate. ATP + alpha-D-Glucose <=> ADP + alpha-D-Glucose 6-phosphate (R01786, EC 2.7.1.2). Catalysed by glucokinase: DN051_09895, DN051_21655, DN051_27750, DN051_33595.
Galactan => D-Galactose. Galactan + H2O <=> D-Galactose + Galactan (R01105, EC 3.2.1.23). Catalysed by beta-galactosidase: DN051_04710, DN051_06045, DN051_08925, DN051_10290; beta-galactosidase: DN051_01260, DN051_41880, DN051_41890.
alpha-D-Galactosyl-(1->3)-1D-myo-inositol <=> D-Galactose + myo-Inositol. alpha-D-Galactosyl-(1->3)-1D-myo-inositol + H2O <=> myo-Inositol + D-Galactose (R01194, EC 3.2.1.22). Catalysed by alpha-galactosidase: DN051_08465, DN051_35495, DN051_37455.
Raffinose => Sucrose. Raffinose + H2O <=> D-Galactose + Sucrose (R01103, EC 3.2.1.22). Catalysed by alpha-galactosidase: DN051_08465, DN051_35495, DN051_37455.
Sucrose => D-Glucose + D-Fructose. Sucrose + H2O <=> D-Fructose + D-Glucose (R00801, EC 3.2.1.20). Catalysed by alpha-glucosidase: DN051_11510, DN051_19230, DN051_27205, DN051_28835, DN051_31795, DN051_36020.
Melibiose => D-Galactose + D-Glucose. Melibiose + H2O <=> D-Galactose + D-Glucose (R01101, EC 3.2.1.22). Catalysed by alpha-galactosidase: DN051_08465, DN051_35495, DN051_37455.
Stachyose => D-Galactose + Raffinose. Stachyose + H2O <=> Raffinose + D-Galactose (R03634, EC 3.2.1.22). Catalysed by alpha-galactosidase: DN051_08465, DN051_35495, DN051_37455.
D-Gal alpha 1->6D-Gal alpha 1->6D-Glucose => Melibiose + D-Galactose. D-Gal alpha 1->6D-Gal alpha 1->6D-Glucose + H2O <=> D-Galactose + Melibiose (R05549, EC 3.2.1.22). Catalysed by alpha-galactosidase: DN051_08465, DN051_35495, DN051_37455.
D-Glucose 1-phosphate <=> UDP-glucose. UTP + D-Glucose 1-phosphate <=> Diphosphate + UDP-glucose (R00289, EC 2.7.7.9). Catalysed by UTP--glucose-1-phosphate uridylyltransferase: DN051_05360, galU (DN051_22665).
D-Glucose 1-phosphate <=> alpha-D-Glucose 6-phosphate (R00959, EC 5.4.2.2). Catalysed by phosphoglucomutase: DN051_35140.
3-beta-D-Galactosyl-sn-glycerol <=> Glycerol + D-Galactose. 3-beta-D-Galactosyl-sn-glycerol + H2O <=> D-Galactose + Glycerol (R01104, EC 3.2.1.22). Catalysed by alpha-galactosidase: DN051_08465, DN051_35495, DN051_37455.
Epimelibiose <=> D-Mannose + D-Galactose. Epimelibiose + H2O <=> D-Mannose + D-Galactose (R01329, EC 3.2.1.22). Catalysed by alpha-galactosidase: DN051_08465, DN051_35495, DN051_37455.
Melibiitol <=> D-Sorbitol + D-Galactose. Melibiitol + H2O <=> D-Sorbitol + D-Galactose (R02926, EC 3.2.1.22). Catalysed by alpha-galactosidase: DN051_08465, DN051_35495, DN051_37455.

Modules complete in this genome:
Galactose degradation, Leloir pathway, galactose => alpha-D-glucose-1P (M00632)
UDP-Gal biosynthesis, Gal => UDP-Gal (M00554)
